Organism: Neogobius melanostomus. Proteins placed by automatic annotation (unreviewed entries).

Other members. Genes: ENSNMLG00000025116.1 (A0A8C6UTW5)

Pathway: protein neddylation (protein modification) in Neogobius melanostomus.
